Organism: Malus domestica
Source: MapMan bin assignment (PLAZA 5.0)

Genes assigned to this bin (14):
MD15G1007000, MD04G1030700, MD09G1043000, MD05G1096100, MD15G1237500, MD10G1102300, MD08G1008100, MD16G1178200, MD17G1044500, MD02G1123600, MD13G1176400, MD07G1273300, MD02G1182100, MD15G1293300

MapMan bin: Protein modification > hydroxylation > prolyl hydroxylase
Identifier: 18.9.1
Parent bin: Protein modification > hydroxylation
